Pathway: Porphyrin metabolism - Hymenobacter taeanensis
KEGG pathway hts00860
Organism: Hymenobacter taeanensis (Prokaryotes > Bacteria > Bacteroidota > Hymenobacter)
Genes are placed on KEGG's reference pathway by orthology. The organism may not use every step.
Class: Metabolism > Metabolism of cofactors and vitamins

## Heme biosynthesis, plants and bacteria, glutamate => heme (module M00121, complete in this genome)
Step 1: L-Glutamate => L-Glutamyl-tRNA(Glu). tRNA(Glu) + L-Glutamate + ATP <=> L-Glutamyl-tRNA(Glu) + Diphosphate + AMP (R05578, EC 6.1.1.17). Catalysed by glutamyl-tRNA synthetase: HMJ29_07730.
Step 2: L-Glutamyl-tRNA(Glu) => (S)-4-Amino-5-oxopentanoate. L-Glutamyl-tRNA(Glu) + NADPH + H+ <=> (S)-4-Amino-5-oxopentanoate + tRNA(Glu) + NADP+ (R04109, EC 1.2.1.70). Catalysed by glutamyl-tRNA reductase: HMJ29_08070.
Step 3: (S)-4-Amino-5-oxopentanoate => 5-Aminolevulinate. 5-Aminolevulinate <=> (S)-4-Amino-5-oxopentanoate (R02272, EC 5.4.3.8). Catalysed by glutamate-1-semialdehyde 2,1-aminomutase: hemL (HMJ29_15110).
Step 4: 5-Aminolevulinate => Porphobilinogen. 2 5-Aminolevulinate <=> Porphobilinogen + 2 H2O (R00036, EC 4.2.1.24). Catalysed by porphobilinogen synthase: hemB (HMJ29_05940).
Step 5: Porphobilinogen => Hydroxymethylbilane. 4 Porphobilinogen + H2O <=> Hydroxymethylbilane + 4 Ammonia (R00084, EC 2.5.1.61). Catalysed by hydroxymethylbilane synthase: hemC (HMJ29_03230).
Step 6: Hydroxymethylbilane => Uroporphyrinogen III. Hydroxymethylbilane <=> Uroporphyrinogen III + H2O (R03165, EC 4.2.1.75). Catalysed by uroporphyrinogen-III synthase: HMJ29_09020.
Step 7: Uroporphyrinogen III => Coproporphyrinogen III. Uroporphyrinogen III <=> Coproporphyrinogen III + 4 CO2 (R03197, EC 4.1.1.37). Catalysed by uroporphyrinogen decarboxylase: hemE (HMJ29_12590).
Step 8: Coproporphyrinogen III => Protoporphyrinogen IX. Coproporphyrinogen III + Oxygen <=> Protoporphyrinogen IX + 2 CO2 + 2 H2O (R03220, EC 1.3.3.3). Catalysed by coproporphyrinogen III oxidase: hemF (HMJ29_17875).
Step 9: Protoporphyrinogen IX => Protoporphyrin. Protoporphyrinogen IX + 3 Oxygen <=> Protoporphyrin + 3 Hydrogen peroxide (R03222, EC 1.3.3.4). Catalysed by protoporphyrinogen/coproporphyrinogen III oxidase: hemG (HMJ29_01000).
Step 10: Protoporphyrin => Heme. Protoporphyrin + Fe2+ <=> Heme + 2 H+ (R00310, EC 4.98.1.1). Catalysed by protoporphyrin/coproporphyrin ferrochelatase: hemH (HMJ29_09490).

## Heme biosynthesis, bacteria, glutamyl-tRNA => coproporphyrin III => heme (module M00926, partly present)
Step 1: L-Glutamyl-tRNA(Glu) => (S)-4-Amino-5-oxopentanoate. Reaction R04109 (HMJ29_08070), as in step 2 of module M00121.
Step 2: (S)-4-Amino-5-oxopentanoate => 5-Aminolevulinate. Reaction R02272 (hemL), as in step 3 of module M00121.
Step 3: 5-Aminolevulinate => Porphobilinogen. Reaction R00036 (hemB), as in step 4 of module M00121.
Step 4: Porphobilinogen => Hydroxymethylbilane. Reaction R00084 (hemC), as in step 5 of module M00121.
Step 5: Hydroxymethylbilane => Uroporphyrinogen III. Reaction R03165 (HMJ29_09020), as in step 6 of module M00121.
Step 6: Uroporphyrinogen III => Coproporphyrinogen III. Reaction R03197 (hemE), as in step 7 of module M00121.
Step 7: Coproporphyrinogen III => Coproporphyrin III. Coproporphyrinogen III + 3 Oxygen <=> Coproporphyrin III + 3 Hydrogen peroxide (R04178, EC 1.3.3.15). Catalysed by protoporphyrinogen/coproporphyrinogen III oxidase: hemG.
Step 8: Coproporphyrin III => Fe-coproporphyrin III. Fe-coproporphyrin III + 2 H+ <=> Coproporphyrin III + Fe2+ (R11329, EC 4.99.1.9). Catalysed by protoporphyrin/coproporphyrin ferrochelatase: hemH.
Step 9: Fe-coproporphyrin III => Heme. Reaction R11522. No gene is listed for this step.

## Further reactions
* Uroporphyrinogen III => Precorrin 2. 2 S-Adenosyl-L-methionine + Uroporphyrinogen III <=> 2 S-Adenosyl-L-homocysteine + Precorrin 2 (R03194, EC 2.1.1.107). Catalysed by uroporphyrin-III C-methyltransferase: cobA (HMJ29_15430).
* Cob(II)yrinate a,c diamide => Adenosyl cobyrinate a,c diamide. 2 ATP + 2 Cob(II)yrinate a,c diamide + [Reduced NADPH---hemoprotein reductase] <=> 2 Triphosphate + 2 Adenosyl cobyrinate a,c diamide + [Oxidized NADPH---hemoprotein reductase] (R12184, EC 2.5.1.17). Catalysed by cob(I)alamin adenosyltransferase: HMJ29_02130.
* N1-(5-Phospho-alpha-D-ribosyl)-5,6-dimethylbenzimidazole => alpha-Ribazole. N1-(5-Phospho-alpha-D-ribosyl)-5,6-dimethylbenzimidazole + H2O <=> alpha-Ribazole + Orthophosphate (R04594, EC 3.1.3.73). Catalysed by alpha-ribazole phosphatase: HMJ29_16685.
* Cob(I)yrinate a,c diamide => Adenosyl cobyrinate a,c diamide. Cob(I)yrinate a,c diamide + ATP <=> Adenosyl cobyrinate a,c diamide + Triphosphate (R05220, EC 2.5.1.17). Catalysed by cob(I)alamin adenosyltransferase: HMJ29_02130.
* Uroporphyrinogen I => Coproporphyrinogen I. Uroporphyrinogen I <=> Coproporphyrinogen I + 4 CO2 (R04972, EC 4.1.1.37). Catalysed by uroporphyrinogen decarboxylase: hemE.
* Protoporphyrin => Magnesium protoporphyrin. ATP + Protoporphyrin + Magnesium cation + H2O <=> ADP + Orthophosphate + Magnesium protoporphyrin + 2 H+ (R03877, EC 6.6.1.1). Catalysed by magnesium chelatase subunit I: HMJ29_16255.
* Bilirubin beta-diglucuronide => D-Urobilinogen. Bilirubin beta-diglucuronide + 2 H2O + 3 Reduced acceptor <=> D-Urobilinogen + 2 D-Glucuronate + 3 Acceptor (R04979, EC 3.2.1.31). Catalysed by beta-glucuronidase: HMJ29_15305.
* Heme => Heme O. Heme + H2O + trans,trans-Farnesyl diphosphate <=> Heme O + Diphosphate (R07411, EC 2.5.1.141). Catalysed by heme o synthase: cyoE (HMJ29_01905).
* Heme O => Heme A. Heme O + H2O + 2 Acceptor <=> Heme A + 2 Reduced acceptor (R07412, EC 1.17.99.9). Catalysed by heme a synthase: HMJ29_01910.
* Cob(I)alamin => Cobamide coenzyme. ATP + Cob(I)alamin <=> Triphosphate + Cobamide coenzyme (R01492, EC 2.5.1.17). Catalysed by cob(I)alamin adenosyltransferase: HMJ29_02130.
* Cobinamide => Adenosyl cobinamide. ATP + Cobinamide <=> Triphosphate + Adenosyl cobinamide (R07268, EC 2.5.1.17). Catalysed by cob(I)alamin adenosyltransferase: HMJ29_02130.

## Modules complete in this genome
* Heme biosynthesis, plants and bacteria, glutamate => heme (M00121)
